One subsystem of Path2Models BMID000000140937, a genome-scale metabolic model of Phaeosphaeria nodorum (strain SN15 / ATCC MYA-4574 / FGSC 10173): 24 reactions and 36 genes.
The model assigns no subsystems; reactions are grouped by the KEGG pathway of their KEGG reaction, so a group may be only a fragment of its pathway. Arrows are two-way because the pipeline did not curate directions.

1. 10-Formyltetrahydrofolate:L-methionyl-tRNA N-formyltransferase, EC 2.1.2.9
   (6S)-5,6,7,8-tetrahydrofolate + N-formylmethionyl-tRNA(fMet) <=> 10-formyltetrahydrofolate(2-) + Met-tRNA(Met)  (intracellular)
   Genes: SNOG_05294

2. L-Methionine:tRNAMet ligase (AMP-forming), EC 6.1.1.10
   H(+) + diphosphate(3-) + AMP + Met-tRNA(Met) <=> ATP + L-methionine zwitterion + tRNA(Met)  (intracellular)
   Genes: SNOG_05286

3. L-Cysteine:tRNA(Cys) ligase (AMP-forming), EC 6.1.1.16
   H(+) + ATP + L-cysteine zwitterion + tRNA(Cys) <=> diphosphate(3-) + AMP + L-cysteinyl-tRNA(Cys)  (intracellular)
   Genes: SNOG_10992

4. L-glutamate:tRNA(Glu) ligase (AMP-forming), EC 6.1.1.17, 6.1.1.24
   ATP + L-glutamate + tRNA(Glu) <=> diphosphate(3-) + AMP + L-glutamyl-tRNA(Glu)  (intracellular)
   Genes: SNOG_16120

5. Glu-tRNA(Gln):L-glutamine amido-ligase(ADP-forming), EC 6.3.5.7
   H2O + ATP + L-glutamine zwitterion + L-glutamyl-tRNA(Glu) <=> 2 H(+) + ADP + L-glutamate + Gln-tRNA(Gln) + phosphate  (intracellular)
   Genes: SNOG_03274

6. L-Glutamine:tRNA(Gln) ligase (AMP-forming), EC 6.1.1.18
   H(+) + diphosphate(3-) + AMP + Gln-tRNA(Gln) <=> ATP + L-glutamine zwitterion + tRNA(Gln)  (intracellular)
   Genes: SNOG_05848

7. Asp-tRNA(Asn):L-glutamine amido-ligase (ADP-forming), EC 6.3.5.6
   H2O + ATP + L-glutamine zwitterion + L-aspartyl-tRNA(Asn) <=> 2 H(+) + ADP + L-glutamate + Asn-tRNA(Asn) + phosphate  (intracellular)
   Genes: SNOG_03274

8. L-Asparagine:tRNA(Asn) ligase (AMP-forming), EC 6.1.1.22
   H(+) + diphosphate(3-) + AMP + Asn-tRNA(Asn) <=> L-asparagine zwitterion + ATP + tRNA(Asn)  (intracellular)
   Genes: SNOG_02712 or SNOG_14517

9. L-Isoleucine:tRNA(Ile) ligase (AMP-forming), EC 6.1.1.5
   H(+) + diphosphate(3-) + AMP + L-isoleucyl-tRNA(Ile) <=> L-isoleucine zwitterion + ATP + tRNA(Ile)  (intracellular)
   Genes: SNOG_00408 or SNOG_11841

10. L-Histidine:tRNA(His) ligase (AMP-forming), EC 6.1.1.21
   H(+) + diphosphate(3-) + AMP + L-histidyl-tRNA(His) <=> L-histidine zwitterion + ATP + tRNA(His)  (intracellular)
   Genes: SNOG_00367

11. L-Phenylalanine:tRNA(Ala) ligase (AMP-forming), EC 6.1.1.20
   H(+) + diphosphate(3-) + AMP + L-phenylalanyl-tRNA(Phe) <=> ATP + tRNA(Phe) + L-phenylalanine  (intracellular)
   Genes: SNOG_00592 or SNOG_07528 or SNOG_11918

12. L-Arginine:tRNA(Arg) ligase (AMP-forming), EC 6.1.1.19
   2 H(+) + diphosphate(3-) + AMP + Arg-tRNA(Arg) <=> ATP + L-argininium(1+) + tRNA(Arg)  (intracellular)
   Genes: SNOG_14853

13. glycine:tRNA(Gly) ligase (AMP-forming), EC 6.1.1.14
   H(+) + diphosphate(3-) + AMP + glycyl-tRNA(Gly) <=> glycine + ATP + tRNA(Gly)  (intracellular)
   Genes: SNOG_09144

14. L-Aspartate:tRNA(Asp) ligase (AMP-forming), EC 6.1.1.12, 6.1.1.23
   ATP + L-aspartate(1-) + tRNA(Asp) <=> diphosphate(3-) + AMP + L-aspartyl-tRNA(Asn)  (intracellular)
   Genes: SNOG_00355 or SNOG_00694 or SNOG_04267 or SNOG_15430

15. L-Serine:tRNA(Ser) ligase (AMP-forming), EC 6.1.1.11
   H(+) + diphosphate(3-) + AMP + L-seryl-tRNA(Ser) <=> ATP + L-serine + tRNA(Ser)  (intracellular)
   Genes: SNOG_06457 or SNOG_09430

16. L-serine:tRNASec ligase (AMP-forming), EC 6.1.1.11
   H(+) + ATP + L-serine + tRNA(Sec) <=> diphosphate(3-) + AMP + L-seryl-tRNA(Sec)  (intracellular)
   Genes: SNOG_06457 or SNOG_09430

17. L-Valine:tRNAVal ligase (AMP-forming), EC 6.1.1.9
   H(+) + diphosphate(3-) + AMP + L-valyl-tRNA(Val) <=> L-valine zwitterion + ATP + tRNA(Val)  (intracellular)
   Genes: SNOG_04517

18. L-Alanine:tRNA(Ala) ligase (AMP-forming), EC 6.1.1.7
   H(+) + diphosphate(3-) + AMP + Ala-tRNA(Ala) <=> ATP + L-alanine zwitterion + tRNA(Ala)  (intracellular)
   Genes: SNOG_04704

19. L-Lysine:tRNALys ligase (AMP-forming), EC 6.1.1.6
   H(+) + ATP + L-lysinium(1+) + MNXM95609 <=> diphosphate(3-) + AMP + L-lysyl-tRNA(Lys)  (intracellular)
   Genes: SNOG_09538 or SNOG_11387

20. L-Leucine:tRNA(Leu) ligase (AMP-forming), EC 6.1.1.4
   H(+) + diphosphate(3-) + AMP + Leu-tRNA(Leu) <=> L-leucine zwitterion + ATP + tRNA(Leu)  (intracellular)
   Genes: SNOG_01135 or SNOG_07648

21. L-Threonine:tRNA(Thr) ligase (AMP-forming), EC 6.1.1.3
   H(+) + diphosphate(3-) + AMP + L-threonyl-tRNA(Thr) <=> L-threonine zwitterion + ATP + tRNA(Thr)  (intracellular)
   Genes: SNOG_12019 or SNOG_14207

22. L-Tryptophan -tRNA(Trp) ligase (AMP-forming), EC 6.1.1.2
   H(+) + diphosphate(3-) + AMP + L-tryptophyl-tRNA(Trp) <=> ATP + tRNA(Trp) + L-tryptophan zwitterion  (intracellular)
   Genes: SNOG_05462 or SNOG_09100

23. L-Tyrosine:tRNA(Tyr) ligase (AMP-forming), EC 6.1.1.1
   H(+) + diphosphate(3-) + AMP + L-tyrosyl-tRNA(Tyr) <=> ATP + L-tyrosine zwitterion + tRNA(Tyr)  (intracellular)
   Genes: SNOG_00750 or SNOG_03082

24. L-proline:tRNA(Pro) ligase (AMP-forming), EC 6.1.1.15
   H(+) + diphosphate(3-) + AMP + L-prolyl-tRNA(Pro) <=> L-proline + ATP + tRNA(Pro)  (intracellular)
   Genes: SNOG_06993 or SNOG_14060

Subsystem: Aminoacyl-tRNA biosynthesis